Coenzyme F420 biosynthesis in Micromonospora mirobrigensis

Class: Cofactor biosynthesis. Proteins placed by automatic annotation (unreviewed entries).

Member: phosphoenolpyruvate guanylyltransferase (EC 2.7.7.105). Genes: fbiD (GA0070564_101175, A0A1C4U2E4)
  phosphoenolpyruvate + GTP + H(+) = enolpyruvoyl-2-diphospho-5'-guanosine + diphosphate [RHEA:30519]
